# Pentose phosphate pathway - Alkalihalophilus pseudofirmus
KEGG pathway bpf00030
Organism: Alkalihalophilus pseudofirmus (Prokaryotes > Bacteria > Bacilli > Alkalihalophilus)
The steps and any description are KEGG's general ones. This genome's genes are matched to them by orthology.
Class: Metabolism > Carbohydrate metabolism

The pentose phosphate pathway is a process of glucose turnover that produces NADPH as reducing equivalents and pentoses as essential parts of nucleotides. There are two different phases in the pathway. One is irreversible oxidative phase in which glucose-6P is converted to ribulose-5P by oxidative decarboxylation, and NADPH is generated. The other is reversible non-oxidative phase in which phosphorylated sugars are interconverted to generate xylulose-5P, ribulose-5P, and ribose-5P. Phosphoribosyl pyrophosphate (PRPP) formed from ribose-5P is an activated compound used in the biosynthesis of histidine and purine/pyrimidine nucleotides. This pathway map also shows the Entner-Doudoroff pathway where 6-P-gluconate is dehydrated and then cleaved into pyruvate and glyceraldehyde-3P.

## Pentose phosphate pathway, non-oxidative phase, fructose-6P => ribose-5P (module M00007, complete in this genome)
Step 1: D-Fructose 6-phosphate + D-Glyceraldehyde 3-phosphate <=> D-Erythrose 4-phosphate + D-Xylulose 5-phosphate (R01067, EC 2.2.1.1). Catalysed by transketolase: tkt (BpOF4_19425).
Step 2: D-Erythrose 4-phosphate + D-Fructose 6-phosphate <=> Sedoheptulose 7-phosphate + D-Glyceraldehyde 3-phosphate. Sedoheptulose 7-phosphate + D-Glyceraldehyde 3-phosphate <=> D-Erythrose 4-phosphate + D-Fructose 6-phosphate (R08575, EC 2.2.1.2). Catalysed by transaldolase: ywjH (BpOF4_07005).
Step 3: Sedoheptulose 7-phosphate + D-Glyceraldehyde 3-phosphate <=> D-Ribose 5-phosphate + D-Xylulose 5-phosphate (R01641, EC 2.2.1.1). Catalysed by transketolase: tkt.
Step 4: D-Xylulose 5-phosphate <=> D-Ribulose 5-phosphate. D-Ribulose 5-phosphate <=> D-Xylulose 5-phosphate (R01529, EC 5.1.3.1). Catalysed by ribulose-phosphate 3-epimerase: rpeA (BpOF4_00415).
Step 5: D-Ribulose 5-phosphate <=> D-Ribose 5-phosphate. D-Ribose 5-phosphate <=> D-Ribulose 5-phosphate (R01056, EC 5.3.1.6). Catalysed by ribose 5-phosphate isomerase B: rpiB (BpOF4_06330), BpOF4_06920.

## Pentose phosphate pathway (Pentose phosphate cycle) (module M00004, partly present)
Step 1: beta-D-Glucose 6-phosphate => D-Glucono-1,5-lactone 6-phosphate. Reaction R02736 or R10907. No gene is listed for this step.
Step 2: D-Glucono-1,5-lactone 6-phosphate => 6-Phospho-D-gluconate. Reaction R02035. No gene is listed for this step.
Step 3: 6-Phospho-D-gluconate => D-Ribulose 5-phosphate. 6-Phospho-D-gluconate + NADP+ <=> D-Ribulose 5-phosphate + CO2 + NADPH + H+ (R01528, EC 1.1.1.44). Catalysed by 6-phosphogluconate dehydrogenase: BpOF4_01170. Alternatively: 6-Phospho-D-gluconate + NAD+ <=> D-Ribulose 5-phosphate + CO2 + NADH + H+ (R10221, EC 1.1.1.343). Catalysed by 6-phosphogluconate dehydrogenase: BpOF4_01170.
Step 4: D-Ribulose 5-phosphate <=> D-Xylulose 5-phosphate. Reaction R01529 (rpeA), as in step 4 of module M00007.
Step 5: From the product of step 3: D-Ribulose 5-phosphate <=> D-Ribose 5-phosphate. Reaction R01056 (rpiB, BpOF4_06920), as in step 5 of module M00007.
Step 6: D-Ribose 5-phosphate + D-Xylulose 5-phosphate <=> Sedoheptulose 7-phosphate + D-Glyceraldehyde 3-phosphate. Reaction R01641 (tkt), as in step 3 of module M00007.
Step 7: Sedoheptulose 7-phosphate + D-Glyceraldehyde 3-phosphate <=> D-Erythrose 4-phosphate + D-Fructose 6-phosphate. Reaction R08575 (ywjH), as in step 2 of module M00007.
Step 8: D-Erythrose 4-phosphate + D-Xylulose 5-phosphate <=> D-Fructose 6-phosphate + D-Glyceraldehyde 3-phosphate. Reaction R01067 (tkt), as in step 1 of module M00007.
Step 9: D-Fructose 6-phosphate <=> alpha-D-Glucose 6-phosphate. alpha-D-Glucose 6-phosphate <=> D-Fructose 6-phosphate (R13199, EC 5.3.1.9). Catalysed by glucose-6-phosphate isomerase: pgi (BpOF4_04585).
Step 10: alpha-D-Glucose 6-phosphate <=> beta-D-Glucose 6-phosphate (R02739, EC 5.3.1.9). Catalysed by glucose-6-phosphate isomerase: pgi.

## Formaldehyde assimilation, ribulose monophosphate pathway (module M00345, partly present)
Step 1: D-Ribulose 5-phosphate + Formaldehyde <=> D-arabino-Hex-3-ulose 6-phosphate. Reaction R05338. No gene is listed for this step.
Step 2: D-arabino-Hex-3-ulose 6-phosphate <=> D-Fructose 6-phosphate. Reaction R05339. No gene is listed for this step.
Step 3: D-Fructose 6-phosphate => D-Fructose 1,6-bisphosphate. ATP + D-Fructose 6-phosphate <=> ADP + D-Fructose 1,6-bisphosphate (R00756, EC 2.7.1.11). Catalysed by 6-phosphofructokinase 1: pfkA (BpOF4_03385).
Step 4: D-Fructose 1,6-bisphosphate <=> D-Glyceraldehyde 3-phosphate. D-Fructose 1,6-bisphosphate <=> Glycerone phosphate + D-Glyceraldehyde 3-phosphate (R01068, EC 4.1.2.13). Catalysed by fructose-bisphosphate aldolase, class II: fbaA (BpOF4_07010).

## Further reactions
  D-Ribose 5-phosphate <=> 5-Phospho-alpha-D-ribose 1-diphosphate. ATP + D-Ribose 5-phosphate <=> AMP + 5-Phospho-alpha-D-ribose 1-diphosphate (R01049, EC 2.7.6.1). Catalysed by ribose-phosphate pyrophosphokinase: prs (BpOF4_08225).
  D-Fructose 1,6-bisphosphate => D-Fructose 6-phosphate. D-Fructose 1,6-bisphosphate + H2O <=> D-Fructose 6-phosphate + Orthophosphate (R00762, EC 3.1.3.11). Catalysed by fructose-1,6-bisphosphatase II: glpX (BpOF4_04925), glpX (BpOF4_06995).
  alpha-D-Glucose 6-phosphate <=> beta-D-Fructose 6-phosphate (R02740, EC 5.3.1.9). Catalysed by glucose-6-phosphate isomerase: pgi.
  D-Gluconic acid => 6-Phospho-D-gluconate. ATP + D-Gluconic acid <=> ADP + 6-Phospho-D-gluconate (R01737, EC 2.7.1.12). Catalysed by gluconokinase: gntK (BpOF4_01180).
  D-Ribose <=> D-Ribose 5-phosphate. ATP + D-Ribose <=> ADP + D-Ribose 5-phosphate (R01051, EC 2.7.1.15). Catalysed by ribokinase: rbsK (BpOF4_06350), rbsK (BpOF4_10440).
  alpha-D-Ribose 1-phosphate <=> D-Ribose 5-phosphate (R01057, EC 5.4.2.2, 5.4.2.7). Catalysed by phosphoglucomutase: pgcA (BpOF4_11205); phosphopentomutase: deoB (BpOF4_14755).
  2-Deoxy-D-ribose 1-phosphate <=> 2-Deoxy-D-ribose 5-phosphate (R02749, EC 5.4.2.7). Catalysed by phosphopentomutase: deoB.
  2-Deoxy-D-ribose 5-phosphate <=> D-Glyceraldehyde 3-phosphate. 2-Deoxy-D-ribose 5-phosphate <=> D-Glyceraldehyde 3-phosphate + Acetaldehyde (R01066, EC 4.1.2.4). Catalysed by deoxyribose-phosphate aldolase: dra (BpOF4_13380).
  Deoxyribose <=> 2-Deoxy-D-ribose 5-phosphate. 2-Deoxy-D-ribose 5-phosphate + ADP <=> Deoxyribose + ATP (R02750, EC 2.7.1.15). Catalysed by ribokinase: rbsK.

## Modules complete in this genome
  PRPP biosynthesis, ribose-5P => PRPP (M00005)
  Pentose phosphate pathway, non-oxidative phase, fructose-6P => ribose-5P (M00007)
